AGORA2 Raoultella ornithinolytica 2 156 04 S1 C1: Benzoate degradation
Organism: Raoultella ornithinolytica 2 156 04 S1 C1
11 reactions and 15 genes.

reaction | equation | compartment | EC | gene rule | PMID
25K5O2AI: 2-Oxo-2,5-dihydrofuran-5-acetate delta3-delat2-isomerase | Muconolactone <-> 5-Oxo-4,5-dihydrofuran-2-acetate | cytosol | 5.3.3.4 | AB00_RS14650 | -
OXOAEL: 3-oxoadipate enol-lactone hydrolase | 5-Oxo-4,5-dihydrofuran-2-acetate + H2O -> 3-Oxoadipate + H+ | cytosol | 3.1.1.24 | AB00_RS13245 | -
2HMCOXT: 4-oxalocrotonate tautomerase | 2-Hydroxymuconate <-> 4-Oxalocrotonate | cytosol | 5.3.2.6 | AB00_RS10765 | -
34DCCBR: protocatechuate 3,4-dioxygenase | Protocatechuate + O2 -> 3-Carboxy-cis,cis-muconate + 2 H+ | cytosol | 1.13.11.3 | AB00_RS15105 or AB00_RS15100 | -
PCAB: 2-Carboxy-2,5-dihydro-5-oxofuran-2-acetate lyase (decyclizing) | 2-Carboxy-2,5-dihydro-5-oxofuran-2-acetate <-> 3-Carboxy-cis,cis-muconate + H+ | cytosol | 5.5.1.2 | AB00_RS13240 | -
BZ12DOX: benzoate 1,2-dioxygenase | benzoate + H+ + NADH + O2 -> cis-1,2-dihydroxycyclohexa-3,5-diene-1-carboxylate + NAD+ | cytosol | 1.14.12.10 | AB00_RS14635 or AB00_RS14640 | -
BZDIOLDH: 1,2-dihydrodihydroxybenzoate dehydrogenase | cis-1,2-dihydroxycyclohexa-3,5-diene-1-carboxylate + NAD+ -> Catechol + CO2 + H+ + NADH | cytosol | 1.3.1.25 | AB00_RS14625 | -
CATDOX: catechol 1,2-dioxygenase | Catechol + O2 -> cis,cis-Muconate + H+ | cytosol | 1.13.11.1 | AB00_RS14645 | -
MUCCYCI: muconate cycloisomerase | cis,cis-Muconate + H+ <-> mucolactone | cytosol | 5.5.1.1 | AB00_RS14655 | -
BZ12DOXy: Benzoate 1,2-dioxygenase, NADP | benzoate + H+ + NADPH + O2 -> cis-1,2-dihydroxycyclohexa-3,5-diene-1-carboxylate + NADP+ | cytosol | 1.14.12.10 | AB00_RS14635 or AB00_RS14640 | -
CMLDC: 4-carboxymuconolactone decarboxylase | 2-Carboxy-2,5-dihydro-5-oxofuran-2-acetate + H+ -> 5-Oxo-4,5-dihydrofuran-2-acetate + CO2 | cytosol | 4.1.1.44 | AB00_RS01730 or AB00_RS13250 or AB00_RS14710 or AB00_RS15760 | -